Beta-carotene biosynthesis in Hortaea werneckii EXF-2000

Class: Carotenoid biosynthesis. Proteins placed by automatic annotation (unreviewed entries).

Member: lycopene beta-cyclase (EC 5.5.1.19); 15-cis-phytoene synthase (EC 2.5.1.32). Genes: BTJ68_07226 (A0A1Z5T7R0)
  gamma-carotene = all-trans-beta-carotene [RHEA:32239]
  all-trans-lycopene = gamma-carotene [RHEA:32219]
  2 (2E,6E,10E)-geranylgeranyl diphosphate = 15-cis-phytoene + 2 diphosphate [RHEA:34475]
